MapMan bin: Solute transport > carrier-mediated transport > APC superfamily > APC family > amino acid transporter (LAT)
Species: Chenopodium quinoa
Database: MapMan bin assignment (PLAZA 5.0)
Identifier: 24.2.3.5.1
Parent bin: Solute transport > carrier-mediated transport > APC superfamily > APC family

Genes assigned to this bin (4):
- AUR62019184
- AUR62019185
- LOC110736100 (probable polyamine transporter At3g13620)
- LOC110736102 (probable polyamine transporter At3g13620)
